Pathway: Methane metabolism - Streptomyces marincola
KEGG pathway smao00680
Organism: Streptomyces marincola (Prokaryotes > Bacteria > Actinomycetota > Streptomyces)
Projected from a reference pathway through KEGG orthologs, so not all of it need apply to this organism.
Class: Metabolism > Energy metabolism

[Serine biosynthesis, glycerate-3P => serine (module M00020, complete in this genome)]
1) 3-Phospho-D-glycerate => 3-Phosphonooxypyruvate. 3-Phospho-D-glycerate + NAD+ <=> 3-Phosphonooxypyruvate + NADH + H+ (R01513, EC 1.1.1.95). Catalysed by D-3-phosphoglycerate dehydrogenase / 2-oxoglutarate reductase: CAG99_05130.
2) 3-Phosphonooxypyruvate => O-Phospho-L-serine. O-Phospho-L-serine + 2-Oxoglutarate <=> 3-Phosphonooxypyruvate + L-Glutamate (R04173, EC 2.6.1.52). Catalysed by phosphoserine aminotransferase: CAG99_15925.
3) O-Phospho-L-serine => L-Serine. O-Phospho-L-serine + H2O <=> L-Serine + Orthophosphate (R00582, EC 3.1.3.3). Catalysed by phosphoserine phosphatase: CAG99_23725.

[F420 biosynthesis, archaea (module M00378, partly present)]
1) 5-Amino-6-(1-D-ribitylamino)uracil => 5-Amino-5-(4-hydroxybenzyl)-6-(D-ribitylimino)-5,6-dihydrouracil. 5-Amino-6-(1-D-ribitylamino)uracil + L-Tyrosine + S-Adenosyl-L-methionine <=> 5-Amino-5-(4-hydroxybenzyl)-6-(D-ribitylimino)-5,6-dihydrouracil + Iminoglycine + L-Methionine + 5'-Deoxyadenosine (R12161, EC 2.5.1.147). Catalysed by FO synthase: fbiC (CAG99_16115).
2) 5-Amino-5-(4-hydroxybenzyl)-6-(D-ribitylimino)-5,6-dihydrouracil => 7,8-Didemethyl-8-hydroxy-5-deazariboflavin. 5-Amino-5-(4-hydroxybenzyl)-6-(D-ribitylimino)-5,6-dihydrouracil + S-Adenosyl-L-methionine <=> 7,8-Didemethyl-8-hydroxy-5-deazariboflavin + Ammonia + L-Methionine + 5'-Deoxyadenosine (R12162, EC 4.3.1.32). Catalysed by FO synthase: fbiC.
3) New starting compound: (2S)-2-Phospholactate => (2S)-Lactyl-2-diphospho-5'-guanosine. (2S)-2-Phospholactate + GTP <=> (2S)-Lactyl-2-diphospho-5'-guanosine + Diphosphate (R09397, EC 2.7.7.68). Catalysed by 2-phospho-L-lactate/phosphoenolpyruvate guanylyltransferase: CAG99_04955.
4) (2S)-Lactyl-2-diphospho-5'-guanosine + 7,8-Didemethyl-8-hydroxy-5-deazariboflavin => Coenzyme F420-0. 7,8-Didemethyl-8-hydroxy-5-deazariboflavin + (2S)-Lactyl-2-diphospho-5'-guanosine <=> Coenzyme F420-0 + GMP (R09398, EC 2.7.8.28). Catalysed by LPPG:FO 2-phospho-L-lactate transferase: CAG99_17350.
5) Coenzyme F420-0 => Coenzyme F420-1. Coenzyme F420-0 + GTP + L-Glutamate <=> Coenzyme F420-1 + GDP + Orthophosphate (R09399, EC 6.3.2.31). Catalysed by dehydro coenzyme F420 reductase / coenzyme F420-0:L-glutamate ligase / coenzyme F420-1:gamma-L-glutamate ligase: CAG99_17345.
6) Coenzyme F420-1 => Coenzyme F420. Coenzyme F420-1 + GTP + L-Glutamate <=> Coenzyme F420 + GDP + Orthophosphate (R09400, EC 6.3.2.34). Catalysed by dehydro coenzyme F420 reductase / coenzyme F420-0:L-glutamate ligase / coenzyme F420-1:gamma-L-glutamate ligase: CAG99_17345.

[Formaldehyde assimilation, ribulose monophosphate pathway (module M00345, partly present)]
1) D-Ribulose 5-phosphate + Formaldehyde => D-arabino-Hex-3-ulose 6-phosphate. Reaction R05338. No gene is listed for this step.
2) D-arabino-Hex-3-ulose 6-phosphate => D-Fructose 6-phosphate. Reaction R05339. No gene is listed for this step.
3) D-Fructose 6-phosphate => D-Fructose 1,6-bisphosphate. ATP + D-Fructose 6-phosphate <=> ADP + D-Fructose 1,6-bisphosphate (R00756, EC 2.7.1.11). Catalysed by ATP-dependent phosphofructokinase / diphosphate-dependent phosphofructokinase: CAG99_05575.
4) D-Fructose 1,6-bisphosphate <=> D-Glyceraldehyde 3-phosphate. D-Fructose 1,6-bisphosphate <=> Glycerone phosphate + D-Glyceraldehyde 3-phosphate (R01068, EC 4.1.2.13). Catalysed by fructose-bisphosphate aldolase, class II: CAG99_12545, CAG99_15535.

[Further reactions]
* Glycine => L-Serine. 5,10-Methylenetetrahydrofolate + Glycine + H2O <=> Tetrahydrofolate + L-Serine (R00945, EC 2.1.2.1). Catalysed by glycine hydroxymethyltransferase: CAG99_01745.
* 2-Phospho-D-glycerate <=> Phosphoenolpyruvate. 2-Phospho-D-glycerate <=> Phosphoenolpyruvate + H2O (R00658, EC 4.2.1.11). Catalysed by enolase 1/2/3: CAG99_16975, CAG99_20560.
* Phosphoenolpyruvate => Oxaloacetate. Orthophosphate + Oxaloacetate <=> H2O + Phosphoenolpyruvate + CO2 (R00345, EC 4.1.1.31). Catalysed by phosphoenolpyruvate carboxylase: CAG99_16675.
* Oxaloacetate => (S)-Malate. (S)-Malate + NAD+ <=> Oxaloacetate + NADH + H+ (R00342, EC 1.1.1.37). Catalysed by malate dehydrogenase: CAG99_08890.
* Acetate <=> Acetyl phosphate. ATP + Acetate <=> ADP + Acetyl phosphate (R00315, EC 2.7.2.1). Catalysed by acetate kinase: CAG99_05585.
* Acetyl phosphate <=> Acetyl-CoA. Acetyl-CoA + Orthophosphate <=> CoA + Acetyl phosphate (R00230, EC 2.3.1.8). Catalysed by phosphate acetyltransferase: CAG99_05580.
* Acetate <=> Acetyl-CoA. ATP + Acetate + CoA <=> AMP + Diphosphate + Acetyl-CoA (R00235, EC 6.2.1.1). Catalysed by acetyl-CoA synthetase: CAG99_05390, CAG99_14740.
* (2R)-3-Sulfolactate => 3-Sulfopyruvate. (2R)-3-Sulfolactate + NAD+ <=> 3-Sulfopyruvate + NADH + H+ (R07136, EC 1.1.1.37). Catalysed by malate dehydrogenase: CAG99_08890.
* D-Fructose 1,6-bisphosphate => D-Fructose 6-phosphate. D-Fructose 1,6-bisphosphate + H2O <=> D-Fructose 6-phosphate + Orthophosphate (R00762, EC 3.1.3.11). Catalysed by fructose-1,6-bisphosphatase II: CAG99_08170.
* L-Serine => 5,10-Methylenetetrahydromethanopterin. L-Serine + 5,6,7,8-Tetrahydromethanopterin <=> 5,10-Methylenetetrahydromethanopterin + Glycine + H2O (R09099, EC 2.1.2.1). Catalysed by glycine hydroxymethyltransferase: CAG99_01745.
* 2-Phospho-D-glycerate <=> 3-Phospho-D-glycerate (R01518, EC 5.4.2.11). Catalysed by 2,3-bisphosphoglycerate-dependent phosphoglycerate mutase: CAG99_15375.
* Phosphoenolpyruvate => Enolpyruvoyl-2-diphospho-5'-guanosine. Phosphoenolpyruvate + GTP <=> Enolpyruvoyl-2-diphospho-5'-guanosine + Diphosphate (R12646, EC 2.7.7.105). Catalysed by 2-phospho-L-lactate/phosphoenolpyruvate guanylyltransferase: CAG99_04955.
* Enolpyruvoyl-2-diphospho-5'-guanosine + 7,8-Didemethyl-8-hydroxy-5-deazariboflavin => Dehydro coenzyme F420-0. Enolpyruvoyl-2-diphospho-5'-guanosine + 7,8-Didemethyl-8-hydroxy-5-deazariboflavin <=> GMP + Dehydro coenzyme F420-0 (R12648, EC 2.7.8.28). Catalysed by LPPG:FO 2-phospho-L-lactate transferase: CAG99_17350.
* Dehydro coenzyme F420-0 => Coenzyme F420-0. Coenzyme F420-0 + FMN <=> Dehydro coenzyme F420-0 + Reduced FMN (R12720, EC 1.3.8.17). Catalysed by dehydro coenzyme F420 reductase / coenzyme F420-0:L-glutamate ligase / coenzyme F420-1:gamma-L-glutamate ligase: CAG99_17345.
* Formate => CO2. Formate + NAD+ <=> H+ + CO2 + NADH (R00519, EC 1.17.1.9). Catalysed by formate dehydrogenase major subunit: CAG99_11895; formate dehydrogenase iron-sulfur subunit: CAG99_11900.
* Pyruvate => Phosphoenolpyruvate. ATP + Pyruvate + H2O <=> AMP + Phosphoenolpyruvate + Orthophosphate (R00199, EC 2.7.9.2). Catalysed by pyruvate, water dikinase: CAG99_17975.
* Formaldehyde => Formate. Formaldehyde + NAD+ + H2O <=> Formate + NADH + H+ (R00604, EC 1.2.1.46). Catalysed by glutathione-independent formaldehyde dehydrogenase: CAG99_06410.

[Modules complete in this genome]
* Serine biosynthesis, glycerate-3P => serine (M00020)
